formaldehyde oxidation VII (THF pathway) in Fragilariopsis cylindrus
Subsystem of 16bestgem Fragilariopsis cylindrus, a genome-scale metabolic model of Fragilariopsis cylindrus. It holds 4 reactions and 10 genes.

1. formyltetrahydrofolate deformylase
   an N10-formyltetrahydrofolate + H2O → formate + H+ + a tetrahydrofolate  (cytosol)
   Genes: (FRACYDRAFT_187273 and FRACYDRAFT_268822) or (FRACYDRAFT_268822) or (FRACYDRAFT_187273)

2. formaldehyde thf binding
   formaldehyde + a tetrahydrofolate → a 5,10-methylenetetrahydrofolate + H2O  (cytosol)

3. 5,10-methylenetetrahydrofolate:NADP+ oxidoreductase
   a 5,10-methylenetetrahydrofolate + NADP+ ⇌ a 5,10-methenyltetrahydrofolate + NADPH  (cytosol)
   Genes: (FRACYDRAFT_141323 and FRACYDRAFT_160064) or (FRACYDRAFT_187750) or (FRACYDRAFT_140095) or (FRACYDRAFT_159628 and FRACYDRAFT_196723) or (FRACYDRAFT_159628)

4. Cyclodeaminase/cyclohydrolase
   a 5,10-methenyltetrahydrofolate + H2O ⇌ an N10-formyltetrahydrofolate + H+  (cytosol)
   Genes: (FRACYDRAFT_141323 and FRACYDRAFT_160064) or (FRACYDRAFT_140095) or (FRACYDRAFT_267482) or (FRACYDRAFT_187750) or (FRACYDRAFT_232019)

Genes: FRACYDRAFT_187273, FRACYDRAFT_268822, FRACYDRAFT_141323, FRACYDRAFT_160064, FRACYDRAFT_140095, FRACYDRAFT_267482, FRACYDRAFT_187750, FRACYDRAFT_232019, FRACYDRAFT_159628, FRACYDRAFT_196723